# Protein export - Streptomyces fradiae
KEGG pathway sfb03060
Organism: Streptomyces fradiae (Prokaryotes > Bacteria > Actinomycetota > Streptomyces)
The steps and any description are KEGG's general ones. This genome's genes are matched to them by orthology.
Only part of this genome's gene assignments is listed here.
Class: Genetic Information Processing > Folding, sorting and degradation

The protein export is the active transport of proteins from the cytoplasm to the exterior of the cell, or to the periplasmic compartment in Gram-negative bacteria. The sec dependent pathway is the general protein export system that transports newly synthesized proteins into or across the cell membrane. The translocation channel is formed from a conserved trimeric membrane protein complex, called the Sec61/SecY complex. The twin-arginine translocation (Tat) pathway is another protein transport system that transports folded proteins in bacteria, archaea, and chloroplasts. Many Tat systems comprise three functionally different membrane proteins, TatA, TatB, and TatC, but TatA and TatE seem to have overlapping functions, with TatA having by far the more important role.

## Genes
- CP974_07230: ArsA family ATPase [K01551; EC 7.3.2.7, 7.3.-.-]
- ffs (CP974_14290): signal recognition particle 4.5S RNA [K01983]
- secA (CP974_11105): preprotein translocase subunit SecA [K03070; EC 7.4.2.8]
- secD (CP974_03980): preprotein translocase subunit SecD [K03072]
- secE (CP974_17970): preprotein translocase subunit SecE [K03073]
- secF (CP974_03975): preprotein translocase subunit SecF [K03074]
- secG (CP974_06420): preprotein translocase subunit SecG [K03075]
- secY (CP974_18370): preprotein translocase subunit SecY [K03076]
- lepB (CP974_22425): signal peptidase I [K03100; EC 3.4.21.89]
- lepB (CP974_22430): signal peptidase I [K03100; EC 3.4.21.89]
- lepB (CP974_22435): signal peptidase I [K03100; EC 3.4.21.89]
- lepB (CP974_22440): signal peptidase I [K03100; EC 3.4.21.89]
- CP974_06950: signal peptidase II [K03101; EC 3.4.23.36]
- CP974_22385: signal recognition particle protein [K03106; EC 3.6.5.4]
- ftsY (CP974_22355): fused signal recognition particle receptor [K03110]
- tatC (CP974_04515): sec-independent protein translocase protein TatC [K03118]
- yajC (CP974_03985): preprotein translocase subunit YajC [K03210]
- yidC (CP974_10600): YidC/Oxa1 family membrane protein insertase [K03217]
- yidC (CP974_14900): YidC/Oxa1 family membrane protein insertase [K03217]
- secD (CP974_25610): SecD/SecF fusion protein [K12257]
